A KEGG organism pathway
Organism: Scylla paramamosain (green mud crab) (Eukaryotes > Animals > other Arthropods > Crustaceans)
Projected from a reference pathway through KEGG orthologs, so not all of it need apply to this organism.
Only part of this genome's gene assignments is listed here.

[Genes]
* Cdk7 (135109594): cyclin-dependent kinase 7 [K02202; EC 2.7.11.22, 2.7.11.23]
* DNApol-epsilon255 (135089086): DNA polymerase epsilon subunit 1 [K02324; EC 2.7.7.7]
* DNApol-epsilon58 (135115493): DNA polymerase epsilon subunit 2 [K02325; EC 2.7.7.7]
* Chrac-14 (135102391): DNA polymerase epsilon subunit 3 [K02326; EC 2.7.7.7]
* PolD1 (135105179): DNA polymerase delta subunit 1 [K02327; EC 2.7.7.7]
* PolD2 (135091709): DNA polymerase delta subunit 2 [K02328]
* Rpb11 (135113055): DNA-directed RNA polymerase II subunit RPB11 [K03008]
* RpII33 (135113114): DNA-directed RNA polymerase II subunit RPB3 [K03011]
* Rpb5 (135101325): DNA-directed RNA polymerases I, II, and III subunit RPABC1 [K03013]
* RpII18 (135089243): DNA-directed RNA polymerases I, II, and III subunit RPABC2 [K03014]
* Rpb8 (135105004): DNA-directed RNA polymerases I, II, and III subunit RPABC3 [K03016]
* Tfb1 (135102456): transcription initiation factor TFIIH subunit 1 [K03141]
* Ssl1 (135100772): transcription initiation factor TFIIH subunit 2 [K03142]
* mrn (135103518): transcription initiation factor TFIIH subunit 4 [K03144]
* PolE4 (135112309): DNA polymerase epsilon subunit 4 [K03506; EC 2.7.7.7]
* Roc1a (135110274): E3 ubiquitin-protein ligase RBX1 [K03868; EC 2.3.2.32]
* PCNA (135105621): proliferating cell nuclear antigen [K04802]
* RpA-70 (135107499): replication factor A1 [K07466]
* Cul4 (135107065): cullin 4 [K10609]
* pic (135114001): DNA damage-binding protein 1 [K10610]
* DNAlig1 (135091412): DNA ligase 1 [K10747; EC 6.5.1.1, 6.5.1.6, 6.5.1.7]
* Gnf1 (135104353): replication factor C subunit 1 [K10754]
* Xpc (135092646): xeroderma pigmentosum group C-complementing protein [K10838]
* Rad23 (135102227): UV excision repair protein RAD23 [K10839]
* 135111418: DNA excision repair protein ERCC-6 [K10841]
* Xpd (135094783): DNA excision repair protein ERCC-2 [K10844; EC 5.6.2.3]
* Xpac (135095393): DNA-repair protein complementing XP-A cells [K10847]
* mei-9 (135110851): DNA excision repair protein ERCC-4 [K10848; EC 3.1.-.-]
* 135107905: UV-stimulated scaffold protein A [K23720]

Name of this pathway: Nucleotide excision repair - Scylla paramamosain (green mud crab)
KEGG pathway sprm03420
Class: Genetic Information Processing > Replication and repair
